2026240.29 (emmamglass/ProbioticsAndWomensHealth): Pyrimidine metabolism
Organism: Klebsiella quasivariicola
76 reactions and 73 genes.
The model file names no subsystems; reactions are grouped by the subsystem or pathway that their identifiers have in BiGG, VMH, KEGG or MetaCyc, so a group may be only a fragment of its pathway.
The model names genes by KEGG entries, such as kqv:B8P98_01890. These are probably homologs, not this organism's own genes.

1. 5-Methylcytosine aminohydrolase, EC 3.5.4.1
   5-Methylcytosine + H2O + H+ <=> Thymine + NH3  (cytosol)
   Genes: kqv:B8P98_01890 or kpj:N559_2250 or kqv:B8P98_20535 or kqv:B8P98_12235

2. 5,6-Dihydrothymine:NAD+ oxidoreductase, EC 1.3.1.1
   Dihydrothymine + NAD <=> NADH + H+ + Thymine  (cytosol)
   Genes: barc:AOA65_0974

3. Thymidine:Phosphate Deoxy-Alpha-D-Ribosyltransferase, EC 2.4.2.2, 2.4.2.4
   Phosphate + Thymidine <=> deoxyribose-1-phosphate + Thymine  (cytosol)
   Genes: kqv:B8P98_23920 or kpn:KPN_00335

4. deoxyuridine:orthophosphate 2-deoxy-D-ribosyltransferase, EC 2.4.2.1, 2.4.2.23, 2.4.2.3
   Deoxyuridine + Phosphate <=> Uracil + deoxyribose-1-phosphate  (cytosol)
   Genes: apv:Apar_0977 or kqv:B8P98_23920 or kpn:KPN_04327 or kpu:KP1_0801

5. 5,6-Dihydrouracil:NAD+ oxidoreductase, EC 1.3.1.1
   NAD + Hydrouracil <=> NADH + H+ + Uracil  (cytosol)
   Genes: barc:AOA65_0974

6. UMP diphosphorylase, EC 2.4.2.9
   PRPP + Uracil => PPi + H+ + UMP  (cytosol)
   Genes: kqv:B8P98_07330

7. ITP:uridine 5'-phosphotransferase, EC 2.7.1.48
   ITP + Uridine <=> IDP + UMP + H+  (cytosol)
   Genes: kpn:KPN_02519

8. ITP:cytidine 5'-phosphotransferase, EC 2.7.1.48
   ITP + Cytidine <=> CMP + H+ + IDP  (cytosol)
   Genes: kpn:KPN_02519

9. dUTP:uridine 5'-phosphotransferase, EC 2.7.1.48
   dUTP + Uridine <=> dUDP + H+ + UMP  (cytosol)
   Genes: kpn:KPN_02519

10. dGTP:uridine 5'-phosphotransferase, EC 2.7.1.48
   dGTP + Uridine <=> dGDP + H+ + UMP  (cytosol)
   Genes: kpn:KPN_02519

11. GTP:uridine 5'-phosphotransferase, EC 2.7.1.48
   GTP + Uridine <=> GDP + H+ + UMP  (cytosol)
   Genes: kpn:KPN_02519

12. UTP:uridine 5'-phosphotransferase, EC 2.7.1.48
   UTP + Uridine <=> UDP + H+ + UMP  (cytosol)
   Genes: kpn:KPN_02519

13. dCTP:uridine 5'-phosphotransferase, EC 2.7.1.48
   Uridine + dCTP <=> H+ + UMP + dCDP  (cytosol)
   Genes: kpn:KPN_02519

14. dTTP:uridine 5'-phosphotransferase, EC 2.7.1.48
   Uridine + TTP <=> H+ + UMP + dTDP  (cytosol)
   Genes: kpn:KPN_02519

15. ATP:uridine 5'-phosphotransferase, EC 2.7.1.48
   ATP + Uridine <=> ADP + H+ + UMP  (cytosol)
   Genes: kpn:KPN_02519

16. dATP:uridine 5'-phosphotransferase, EC 2.7.1.48
   dATP + Uridine <=> H+ + UMP + dADP  (cytosol)
   Genes: kpn:KPN_02519

17. Rxnqt-4150, EC 3.1.3.5
   H2O + UMP => Phosphate + Uridine  (cytosol)
   Genes: bih:BIP78_1623 or kqv:B8P98_23960 or pof:GS400_05415 or kpo:KPN2242_24225 or bln:Blon_2163 or kqv:B8P98_01790 or kqu:AVR78_25330 or kpe:KPK_4219

18. Cytidine Deaminase, EC 3.5.4.5
   H2O + H+ + Cytidine <=> NH3 + Uridine  (cytosol)
   Genes: kqv:B8P98_08925 or salf:SMD44_00791 or dau:Daud_2046

19. Uridine:Phosphate Alpha-D-Ribosyltransferase, EC 2.4.2.2, 2.4.2.3
   Phosphate + Uridine <=> Uracil + Ribose 1-phosphate  (cytosol)
   Genes: kpn:KPN_00335 or kpn:KPN_04327

20. Uracil,Fmnh2:Oxygen Oxidoreductase (Uracil Hydroxylating, Ring-Opening), EC 1.14.99.46
   O2 + Uracil + FMNH2 => (2Z)-3-(carbamoylamino)prop-2-eneperoxoic acid + FMN  (cytosol)
   Genes: kva:Kvar_3341 or kqv:B8P98_18085

21. (Z)-3-ureidoacrylate-peracid amidohydrolase, EC 3.5.1.-, 3.5.1.110
   H2O + (2Z)-3-(carbamoylamino)prop-2-eneperoxoic acid <=> (2Z)-3-aminoprop-2-eneperoxoic acid + Carbamate + H+  (cytosol)
   Genes: pri:PRIO_2645 or amag:I533_16140 or kpt:VK055_1440

22. Cytidine:orthophosphate alpha-D-ribosyltransferase, EC 2.4.2.2
   Cytosine + Ribose 1-phosphate => Phosphate + Cytidine  (cytosol)
   Genes: kpn:KPN_00335

23. dCTP:cytidine 5'-phosphotransferase, EC 2.7.1.48
   dCTP + Cytidine <=> CMP + dCDP + H+  (cytosol)
   Genes: kpn:KPN_02519

24. 2'-Deoxycytidine diphosphate:oxidized-thioredoxin 2'-oxidoreductase, EC 1.17.4.1
   CDP + trdrd <=> H2O + dCDP + trdox  (cytosol)
   Genes: pml:ATP_00187 or kqv:B8P98_06155 or mmc:Mmcs_1085 or kva:Kvar_1411 or kpn:KPN_02643 or kqv:B8P98_06150

25. Dcdp Phosphotransferase, EC 2.7.4.6
   ATP + dCDP <=> ADP + dCTP  (cytosol)
   Genes: kpn:KPN_02848

26. Dctp Deaminase, EC 3.5.4.13
   H2O + H+ + dCTP <=> NH3 + dUTP  (cytosol)
   Genes: kpn:KPN_02518

27. dUTP:cytidine 5'-phosphotransferase, EC 2.7.1.48
   dUTP + Cytidine <=> CMP + H+ + dUDP  (cytosol)
   Genes: kpn:KPN_02519

28. 2'-Deoxyuridine 5'-diphosphate:oxidized-thioredoxin, EC 1.17.4.1
   UDP + trdrd <=> H2O + dUDP + trdox  (cytosol)
   Genes: pml:ATP_00187 or kqv:B8P98_06155 or mmc:Mmcs_1085 or kva:Kvar_1411 or kpn:KPN_02643 or kqv:B8P98_06150

29. Dudp Phosphotransferase, EC 2.7.4.6
   ATP + dUDP <=> ADP + dUTP  (cytosol)
   Genes: kpn:KPN_02848

30. Dutp Pyrophosphatase, EC 3.6.1.19, 3.6.1.23
   H2O + dUTP => dUMP + PPi + 2 H+  (cytosol)
   Genes: kqu:AVR78_03820 or cst:CLOST_0588 or kqv:B8P98_03900

31. 5'-Nucleotidase (Dump), EC 3.1.3.5
   H2O + dUMP => Phosphate + Deoxyuridine  (cytosol)
   Genes: kqv:B8P98_08360 or bih:BIP78_1623 or kqv:B8P98_23960 or pof:GS400_05415 or kpo:KPN2242_24225 or bln:Blon_2163 or kqv:B8P98_01790 or kqu:AVR78_25330 or kpe:KPK_4219

32. Deoxycytidine aminohydrolase, EC 3.5.4.14, 3.5.4.5
   Deoxycytidine + H2O + H+ <=> NH3 + Deoxyuridine  (cytosol)
   Genes: kqv:B8P98_08925 or salf:SMD44_00791 or dau:Daud_2046

33. ATP:deoxyuridine 5'-phosphotransferase, EC 2.7.1.21
   ATP + Deoxyuridine <=> ADP + H+ + dUMP  (cytosol)
   Genes: kqv:B8P98_11400

34. 5,10-Methylenetetrahydrofolate:dUMP C-methyltransferase, EC 2.1.1.45
   5-10-Methylenetetrahydrofolate + dUMP => dTMP + Dihydrofolate  (cytosol)
   Genes: kpn:KPN_03236

35. 5'-nucleotidase (dTMP), EC 3.1.3.35, 3.1.3.5
   dTMP + H2O => Thymidine + Phosphate  (cytosol)
   Genes: kqv:B8P98_08360 or bih:BIP78_1623 or kqv:B8P98_23960 or pof:GS400_05415 or kpo:KPN2242_24225 or bln:Blon_2163 or kqv:B8P98_01790 or kqu:AVR78_25330 or kpe:KPK_4219

36. ATP:thymidine 5'-phosphotransferase, EC 2.7.1.21
   Thymidine + ATP <=> dTMP + ADP + H+  (cytosol)
   Genes: kqv:B8P98_11400

37. Thymidylate Kinase, EC 2.7.4.12, 2.7.4.13, 2.7.4.9
   ATP + H+ + dTMP <=> ADP + dTDP  (cytosol)
   Genes: kva:Kvar_3284

38. dTTP:cytidine 5'-phosphotransferase, EC 2.7.1.48
   TTP + Cytidine <=> dTDP + CMP + H+  (cytosol)
   Genes: kpn:KPN_02519

39. Dtdp Phosphotransferase, EC 2.7.4.6
   ATP + dTDP <=> ADP + TTP  (cytosol)
   Genes: kpn:KPN_02848

40. ATP:dUMP phosphotransferase, EC 2.7.4.4, 2.7.4.9
   ATP + H+ + dUMP <=> ADP + dUDP  (cytosol)
   Genes: kva:Kvar_3284

41. Thioredoxin Reductase (Nadph), EC 1.6.4.5, 1.8.1.9
   NADPH + H+ + trdox <=> NADP + trdrd  (cytosol)
   Genes: hdl:HALDL1_09755 or tac:Ta0984 or kpn:KPN_00920 or git:C6V83_10585 or mshg:MSG_02142 or sali:L593_11230 or chy:CHY_0560 or elm:ELI_0642

42. Cytidylate Kinase, EC 2.7.4.14, 2.7.4.25
   ATP + H+ + dCMP <=> ADP + dCDP  (cytosol)
   Genes: kpm:KPHS_18170

43. UTP:cytidine 5'-phosphotransferase, EC 2.7.1.48
   UTP + Cytidine <=> UDP + CMP + H+  (cytosol)
   Genes: kpn:KPN_02519

44. dGTP:cytidine 5'-phosphotransferase, EC 2.7.1.48
   dGTP + Cytidine <=> CMP + H+ + dGDP  (cytosol)
   Genes: kpn:KPN_02519

45. ATP:cytidine 5'-phosphotransferase, EC 2.7.1.-, 2.7.1.213, 2.7.1.48
   ATP + Cytidine <=> ADP + CMP + H+  (cytosol)
   Genes: kpn:KPN_02519

46. GTP:cytidine 5'-phosphotransferase, EC 2.7.1.-, 2.7.1.48
   GTP + Cytidine <=> GDP + CMP + H+  (cytosol)
   Genes: kpn:KPN_02519

47. dATP:cytidine 5'-phosphotransferase, EC 2.7.1.48
   dATP + Cytidine <=> dADP + CMP + H+  (cytosol)
   Genes: kpn:KPN_02519

48. Ump Kinase, EC 2.7.4.14, 2.7.4.22, 2.7.4.4
   ATP + H+ + UMP <=> ADP + UDP  (cytosol)
   Genes: kpm:KPHS_18170 or eas:Entas_0768

49. 5'-Nucleotidase (Dcmp), EC 3.1.3.-, 3.1.3.5
   dCMP + H2O => Phosphate + Deoxycytidine  (cytosol)
   Genes: kqv:B8P98_08360 or bih:BIP78_1623 or kqv:B8P98_23960 or pof:GS400_05415 or kpo:KPN2242_24225 or bln:Blon_2163 or kqv:B8P98_01790 or kqu:AVR78_25330 or kpe:KPK_4219

50. Cytidine-5'-Monophosphate Phosphohydrolase, EC 3.1.3.5, 3.1.3.91
   H2O + CMP => Phosphate + Cytidine  (cytosol)
   Genes: bih:BIP78_1623 or kqv:B8P98_23960 or pof:GS400_05415 or kpo:KPN2242_24225 or bln:Blon_2163 or kqv:B8P98_01790 or kqu:AVR78_25330 or kpe:KPK_4219

51. 2',3'-Cyclic UMP 3'-nucleotidohydrolase, EC 3.1.4.16
   2',3'-Cyclic UMP + H2O <=> 3'-UMP + H+  (cytosol)
   Genes: kqv:B8P98_25095

52. 3'-nucleotidase (3'-UMP), EC 3.1.3.6
   H2O + 3'-UMP => Phosphate + Uridine  (cytosol)
   Genes: kqv:B8P98_25095

53. 2',3'-Cyclic CMP 3'-nucleotidohydrolase, EC 3.1.4.16
   2',3'-Cyclic CMP + H2O <=> 3'-CMP + H+  (cytosol)
   Genes: kqv:B8P98_25095

54. 3'-nucleotidase (3'-cMP), EC 3.1.3.6
   H2O + 3'-CMP => Phosphate + Cytidine  (cytosol)
   Genes: kqv:B8P98_25095

55. 3-Hydroxypropionate:Nadp+ Oxidoreductase, EC 1.1.1.-, 1.1.1.298
   Hydracrylic acid + NADP <=> 3-Oxopropanoate + NADPH + H+  (cytosol)
   Genes: kqv:B8P98_14540 or kpu:KP1_2022

56. R09983, EC 3.5.1.-
   H2O + H+ + (2Z)-3-aminoprop-2-enoate <=> NH3 + 3-Oxopropanoate  (cytosol)
   Genes: kqv:B8P98_18075

57. ATP:UDP phosphotransferase, EC 2.7.4.6
   ATP + UDP <=> ADP + UTP  (cytosol)
   Genes: kpn:KPN_02848

58. CTP aminohydrolase, EC 3.5.4.13
   H2O + CTP + H+ <=> NH3 + UTP  (cytosol)
   Genes: kpn:KPN_02518

59. CTP synthase, EC 6.3.4.2
   H2O + ATP + L-Glutamine + UTP => ADP + Phosphate + L-Glutamate + CTP + 2 H+  (cytosol)
   Genes: kqv:B8P98_05470 or hhm:BN341_18130 or dda:Dd703_3700

60. ATP:CDP phosphotransferase, EC 2.7.4.6
   ATP + CDP <=> ADP + CTP  (cytosol)
   Genes: kpn:KPN_02848

61. Ctp Diphosphohydrolase (Diphosphate-Forming), EC 3.6.1.-, 3.6.1.65, 3.6.1.8
   CTP + H2O => PPi + CMP + 2 H+  (cytosol)
   Genes: kqv:B8P98_05465

62. Utp:Ammonia Ligase (Adp-Forming), EC 6.3.4.2
   ATP + NH3 + UTP => ADP + Phosphate + CTP + 2 H+  (cytosol)
   Genes: kqv:B8P98_05470 or hhm:BN341_18130 or dda:Dd703_3700

63. Uridine triphosphate pyrophosphohydrolase, EC 3.6.1.19, 3.6.1.8
   H2O + UTP => PPi + 2 H+ + UMP  (cytosol)
   Genes: kqv:B8P98_05465

64. Atp:2'-Deoxy-5-Hydroxymethylcytidine-5'-Diphosphate Phosphotransferase, EC 2.7.4.6
   2'-Deoxy-5-hydroxymethylcytidine-5'-diphosphate + ATP <=> 2'-Deoxy-5-hydroxymethylcytidine-5'-triphosphate + ADP  (cytosol)
   Genes: kpn:KPN_02848

65. Ureidoacrylate Amidohydrolase, EC 3.5.1.110
   (2Z)-3-(carbamoylamino)prop-2-enoate + H2O => (2Z)-3-aminoprop-2-enoate + H+ + Carbamate  (cytosol)
   Genes: pri:PRIO_2645 or amag:I533_16140 or kpt:VK055_1440

66. ODCase, EC 4.1.1.23
   Orotidylic acid + H+ => CO2 + UMP  (cytosol)
   Genes: kqv:B8P98_15940

67. CARBPSYN-RXN, EC 6.3.5.5
   H2O + 2 ATP + L-Glutamine + H2CO3 => 2 ADP + Phosphate + L-Glutamate + 2 H+ + Carbamoylphosphate  (cytosol)
   Genes: kqv:B8P98_23590 or kqv:B8P98_23585 or haxi:HAALTHF_04080n

68. ASPCARBTRANS-RXN, EC 2.1.3.2
   L-Aspartate + Carbamoylphosphate => Phosphate + H+ + N-Carbamoyl-L-aspartate  (cytosol)
   Genes: kpn:KPN_04657 or kqv:B8P98_24805

69. Dihydroorotase, EC 3.5.2.3
   N-Carbamoyl-L-aspartate + H+ <=> H2O + S-Dihydroorotate  (cytosol)
   Genes: kpn:KPN_01074 or eae:EAE_09635

70. (S)-dihydroorotate:quinone oxidoreductase, EC 1.3.5.2
   S-Dihydroorotate + Chinone <=> Orotate + Quinol  (cytosol)
   Genes: kqv:B8P98_18420

71. OPRT, EC 2.4.2.10
   PPi + H+ + Orotidylic acid <=> Orotate + PRPP  (cytosol)
   Genes: kqv:B8P98_00660

72. (S)-Dihydroorotate:Nad+ Oxidoreductase, EC 1.3.1.14, 1.3.3.2
   NAD + S-Dihydroorotate <=> NADH + H+ + Orotate  (cytosol)
   Genes: metc:MTCT_1105

73. Cytidine-5'-Monophosphate Phosphoribohydrolase, EC 3.2.2.10
   H2O + CMP <=> Cytosine + alpha-D-Ribose 5-phosphate  (cytosol)
   Genes: kva:Kvar_0917

74. Cytosine aminohydrolase, EC 3.5.4.1
   Cytosine + H2O + H+ => Uracil + NH3  (cytosol)
   Genes: kqv:B8P98_01890 or kpj:N559_2250 or kqv:B8P98_20535 or kqv:B8P98_12235

75. Cytidylate Kinase, EC 2.7.4.14, 2.7.4.25
   ATP + CMP + H+ <=> ADP + CDP  (cytosol)
   Genes: kpm:KPHS_18170

76. Udpglucose Pyrophosphohydrolase, EC 3.6.1.45, 3.6.1.8, 3.6.1.9
   H2O + UDP-glucose => 2 H+ + Glucose-1-phosphate + UMP  (cytosol)
   Genes: kqv:B8P98_05465